D4-GDI, RHO

Organism: Mus musculus

Subunits
Rho GDP-dissociation inhibitor 2 (Arhgdib, UniProt Q3TEB3). Regulates the GDP/GTP exchange reaction of the Rho proteins by inhibiting the dissociation of GDP from them, and the subsequent binding of GTP to them. Regulates reorganization of the actin cytoskeleton mediated by Rho family members.
Rho GTPase-activating protein 32 (Arhgap32, UniProt Q6A010). GTPase-activating protein (GAP) promoting GTP hydrolysis on RHOA, CDC42 and RAC1 small GTPases. May be involved in the differentiation of neuronal cells during the formation of neurite extensions. Involved in NMDA receptor activity-dependent actin reorganization in dendritic spines. May mediate cross-talks between Ras- and Rho-regulated signaling pathways in cell growth regulation. Isoform 2 has higher GAP activity.

Regulation
Caspase-3 activates (+) D4-GDI, RHO
Caspase-1 activates (+) D4-GDI, RHO
D4-GDI, RHO activates (+) D4-GDI
D4-GDI, RHO activates (+) Rho GTPase-activating protein 5